Organism: Desulfoscipio gibsoniae DSM 7213, genome GCF_000233715.2 (Clostridia); 33 of 33 orthologous groups of one pathway present.

- RplA, Ribosomal protein L1 (COG0081): DESGI_RS01700 (WP_006522883.1, 232 aa)
- RplB, Ribosomal protein L2 (COG0090): DESGI_RS01770 (WP_006522868.1, 275 aa)
- RplC, Ribosomal protein L3 (COG0087): DESGI_RS01755 (WP_006522871.1, 209 aa)
- RplD, Ribosomal protein L4 (COG0088): DESGI_RS01760 (WP_006522870.1, 207 aa)
- RplE, Ribosomal protein L5 (COG0094): DESGI_RS01815 (WP_006522859.1, 180 aa)
- RplF, Ribosomal protein L6P/L9E (COG0097): DESGI_RS01830 (WP_006522856.1, 181 aa)
- RplI, Ribosomal protein L9 (COG0359): DESGI_RS22560 (WP_006522192.1, 148 aa)
- RplJ, Ribosomal protein L10 (COG0244): DESGI_RS01705 (WP_006522882.1, 178 aa)
- RplK, Ribosomal protein L11 (COG0080): DESGI_RS01695 (WP_006522884.1, 141 aa)
- RplL, Ribosomal protein L7/L12 (COG0222): DESGI_RS01710 (WP_006522881.1, 126 aa)
- RplM, Ribosomal protein L13 (COG0102): DESGI_RS01925 (WP_006522838.1, 143 aa)
- RplN, Ribosomal protein L14 (COG0093): DESGI_RS01805 (WP_006522861.1, 122 aa)
- RplO, Ribosomal protein L15 (COG0200): DESGI_RS01850 (WP_006522852.1, 147 aa)
- RplP, Ribosomal protein L16/L10AE (COG0197): DESGI_RS01790 (WP_006522864.1, 144 aa)
- RplQ, Ribosomal protein L17 (COG0203): DESGI_RS01900 (WP_006522843.1, 112 aa)
- RplR, Ribosomal protein L18 (COG0256): DESGI_RS01835 (WP_006522855.1, 121 aa)
- RplS, Ribosomal protein L19 (COG0335): DESGI_RS13100 (WP_006521875.1, 114 aa)
- RplT, Ribosomal protein L20 (COG0292): DESGI_RS08035 (WP_006522390.1, 119 aa)
- RplU, Ribosomal protein L21 (COG0261): DESGI_RS15640 (WP_006523297.1, 103 aa)
- RplV, Ribosomal protein L22 (COG0091): DESGI_RS01780 (WP_006522866.1, 114 aa)
- RplW, Ribosomal protein L23 (COG0089): DESGI_RS01765 (WP_006522869.1, 95 aa)
- RplX, Ribosomal protein L24 (COG0198): DESGI_RS01810 (WP_006522860.1, 108 aa)
- RplY, Ribosomal protein L25 (general stress protein Ctc) (COG1825): DESGI_RS00595 (WP_006523198.1, 209 aa)
- RpmA, Ribosomal protein L27 (COG0211): DESGI_RS15635 (WP_006523296.1, 89 aa)
- RpmB, Ribosomal protein L28 (COG0227): DESGI_RS13475 (WP_006523598.1, 63 aa)
- RpmC, Ribosomal protein L29 (COG0255): DESGI_RS01795 (WP_006522863.1, 67 aa)
- RpmD, Ribosomal protein L30/L7E (COG1841): DESGI_RS01845 (WP_006522853.1, 59 aa)
- RpmE, Ribosomal protein L31 (COG0254): DESGI_RS21970 (WP_006522307.1, 66 aa)
- RpmF, Ribosomal protein L32 (COG0333): DESGI_RS13405 (WP_006523612.1, 58 aa)
- RpmG, Ribosomal protein L33 (COG0267): DESGI_RS23530 (WP_015617896.1, 49 aa)
- RpmH, Ribosomal protein L34 (COG0230): DESGI_RS00005 (WP_015617888.1, 44 aa)
- RpmI, Ribosomal protein L35 (COG0291): DESGI_RS08030 (WP_006522391.1, 63 aa)
- RpmJ, Ribosomal protein L36 (COG0257): DESGI_RS01875 (WP_015617898.1, 37 aa)

Pathway or system: Ribosome 50S subunit.
